Pathway: Valine, leucine and isoleucine biosynthesis - Phlebotomus papatasi
KEGG pathway ppap00290
Organism: Phlebotomus papatasi (Eukaryotes > Animals > Insects > Diptera)
Projected from a reference pathway through KEGG orthologs, so not all of it need apply to this organism.
Only part of this genome's gene assignments is listed here.
Class: Metabolism > Amino acid metabolism

Reactions
* 3-Methyl-2-oxobutanoic acid => L-Valine. L-Valine + 2-Oxoglutarate <=> 3-Methyl-2-oxobutanoic acid + L-Glutamate (R01214, EC 2.6.1.42). Catalysed by branched-chain amino acid aminotransferase: Bcat (129805531).
* (S)-3-Methyl-2-oxopentanoic acid => L-Isoleucine. L-Isoleucine + 2-Oxoglutarate <=> (S)-3-Methyl-2-oxopentanoic acid + L-Glutamate (R02199, EC 2.6.1.42). Catalysed by branched-chain amino acid aminotransferase: Bcat.
* L-Threonine => 2-Oxobutanoate. L-Threonine <=> 2-Oxobutanoate + Ammonia (R00996, EC 4.3.1.19). Catalysed by threonine dehydratase: 129799716, 129799717.
* L-Leucine <=> 4-Methyl-2-oxopentanoate. L-Leucine + 2-Oxoglutarate <=> 4-Methyl-2-oxopentanoate + L-Glutamate (R01090, EC 2.6.1.42). Catalysed by branched-chain amino acid aminotransferase: Bcat.
